A KEGG organism pathway
Organism: Sulfurimonas sediminis (Prokaryotes > Bacteria > Campylobacterota > Sulfurimonas)
The steps and any description are KEGG's general ones. This genome's genes are matched to them by orthology.

[Reaction sequence 1]
(1) L-Glutamate => L-Glutamyl 5-phosphate. ATP + L-Glutamate <=> ADP + L-Glutamyl 5-phosphate (R00239, EC 2.7.2.11). Catalysed by glutamate 5-kinase: proB (FJR45_08710).
(2) L-Glutamyl 5-phosphate => L-Glutamate 5-semialdehyde. L-Glutamate 5-semialdehyde + Orthophosphate + NADP+ <=> L-Glutamyl 5-phosphate + NADPH + H+ (R03313, EC 1.2.1.41). Catalysed by glutamate-5-semialdehyde dehydrogenase: FJR45_08435.
(3) L-Glutamate 5-semialdehyde <=> (S)-1-Pyrroline-5-carboxylate. L-Glutamate 5-semialdehyde <=> (S)-1-Pyrroline-5-carboxylate + H2O (R03314). Non-enzymatic.
(4) (S)-1-Pyrroline-5-carboxylate <=> L-Proline. L-Proline + NADP+ <=> (S)-1-Pyrroline-5-carboxylate + NADPH + H+ (R01251, EC 1.5.1.2). Catalysed by pyrroline-5-carboxylate reductase: FJR45_08440.

[Reaction sequence 2 (genes listed for only part of it)]
(1) L-Arginine => Agmatine. L-Arginine <=> Agmatine + CO2 (R00566, EC 4.1.1.19). Catalysed by arginine decarboxylase: speA (FJR45_06770).
(2) Agmatine => Putrescine. Reaction R01157. No gene is listed for this step.
(3) New starting compound: S-Adenosyl-L-methionine => S-Adenosylmethioninamine. Reaction R00178. No gene is listed for this step.
(4) S-Adenosylmethioninamine + Putrescine => Spermidine. S-Adenosylmethioninamine + Putrescine <=> 5'-Methylthioadenosine + Spermidine (R01920, EC 2.5.1.16). Catalysed by spermidine synthase: FJR45_12045.

[Further reactions]
(S)-1-Pyrroline-5-carboxylate <=> L-Proline. L-Proline + NAD+ <=> (S)-1-Pyrroline-5-carboxylate + NADH + H+ (R01248, EC 1.5.1.2). Catalysed by pyrroline-5-carboxylate reductase: FJR45_08440.
Agmatine => N-Carbamoylputrescine. Agmatine + H2O <=> N-Carbamoylputrescine + Ammonia (R01416, EC 3.5.3.12). Catalysed by agmatine deiminase: FJR45_02075.
N-Carbamoylputrescine => Putrescine. N-Carbamoylputrescine + H2O <=> Putrescine + CO2 + Ammonia (R01152, EC 3.5.1.53). Catalysed by N-carbamoylputrescine amidase: aguB (FJR45_02255).
Agmatine => N1-[(S)-3-amino-3-carboxypropyl]agmatine. N1-[(S)-3-amino-3-carboxypropyl]agmatine + NADP+ + H2O <=> Agmatine + L-Aspartate 4-semialdehyde + NADPH + H+ (R13291, EC 1.5.1.55). Catalysed by carboxyaminopropylagmatine dehydrogenase: FJR45_07120.
N1-[(S)-3-amino-3-carboxypropyl]agmatine => N1-(3-Aminopropyl)agmatine. N1-[(S)-3-amino-3-carboxypropyl]agmatine <=> N1-(3-Aminopropyl)agmatine + CO2 (R13284, EC 4.1.1.127). Catalysed by carboxyaminopropylagmatine decarboxylase: nspC (FJR45_07115).
L-1-Pyrroline-3-hydroxy-5-carboxylate => Hydroxyproline. Hydroxyproline + NAD+ <=> L-1-Pyrroline-3-hydroxy-5-carboxylate + NADH + H+ (R03291, EC 1.5.1.2). Catalysed by pyrroline-5-carboxylate reductase: FJR45_08440.
L-1-Pyrroline-3-hydroxy-5-carboxylate => Hydroxyproline. Hydroxyproline + NADP+ <=> L-1-Pyrroline-3-hydroxy-5-carboxylate + NADPH + H+ (R03293, EC 1.5.1.2). Catalysed by pyrroline-5-carboxylate reductase: FJR45_08440.
L-erythro-4-Hydroxyglutamate => (4R)-4-Hydroxy-2-oxoglutarate. L-erythro-4-Hydroxyglutamate + 2-Oxoglutarate <=> (4R)-4-Hydroxy-2-oxoglutarate + L-Glutamate (R05052, EC 2.6.1.1). Catalysed by aspartate aminotransferase: FJR45_06780.

This pathway is Arginine and proline metabolism - Sulfurimonas sediminis.
KEGG pathway ssei00330
Class: Metabolism > Amino acid metabolism

[Modules complete in this genome]
Proline biosynthesis, glutamate => proline (M00015)
